Gluconeogenesis in Trypanosoma cruzi marinkellei

Class: Carbohydrate biosynthesis. Proteins placed by automatic annotation (unreviewed entries).

Member: phosphoenolpyruvate carboxykinase (ATP) (EC 4.1.1.49). Genes: MOQ_009660 (K2MWC4), MOQ_009661 (K2NC99)
  oxaloacetate + ATP = phosphoenolpyruvate + ADP + CO2 [RHEA:18617]
